Type III secretion system in Simiduia agarivorans SA1 DSM 21679

Genome GCF_000305785.2 (Gammaproteobacteria); 8 of 37 orthologous groups present.

- FlgN, Flagellar biosynthesis/type III secretory pathway chaperone FlgN (COG3418): M5M_RS02180 (WP_015045828.1, 158 aa)
- MltE, Lytic murein transglycosylase or regulatory protein (may contain LysM/invasin domain), includes type III secretion system proteins IagB/IpgF/YsaH (COG0741): M5M_RS01115 (WP_015045626.1, 684 aa), M5M_RS05510 (WP_015046480.1, 186 aa)
- SctG, Type III secretion system pilotin YscW/InvH/MxiM, SctG/YbaY family (COG3126): M5M_RS19685 (WP_015048398.1, 204 aa)
- SctL, Flagellar biosynthesis/Type III secretion system stator protein FliH/YscL/OrgB/HrpE, SctL family (COG1317): M5M_RS19265 (WP_015045860.1, 267 aa)
- SctN, Flagellar biosynthesis/Type III secretion system ATPase FliI/YscN/InvC/EscN, SctN family (COG1157): M5M_RS02345 (WP_015045861.1, 451 aa)
- SctQ, Flagellar biosynthesis/Type III secretion system protein FliN/YscQ/SpaO/HrcQ, SctQ family (COG1886): M5M_RS02385 (WP_015045869.1, 144 aa)
- YlqH, Type III secretion system substrate exporter, FlhB-like (COG2257): M5M_RS00220 (WP_015045456.1, 96 aa)
- YopM, Type III secretion system effector YopM, contains leucine-rich repeats (COG4886): M5M_RS05475 (WP_015046473.1, 169 aa), M5M_RS09700 (WP_015047310.1, 239 aa)
Not found in this genome: LcrH (COG6021), LcrQ (COG6030), SctA (COG6009), SctB (COG6010), SctD (COG6011), SctE (COG5613), SctF (COG6012), SctI (COG6013), SctJ (COG4669), SctK (COG6014), SctO (COG6015), SctP (COG6016), SctR (COG4790), SctS (COG4794), SctT (COG4791), SctU (COG4792), SctV (COG4789), SctW (COG6017), SycN (COG6023), TyeA (COG6024), YopE (COG6025), YopH (COG5599), YopP (COG6026), YopR (COG6028), YopT (COG6029), YscB (COG6020), YscE (COG6019), YscG (COG6018), YscX (COG6022)
